Organism: Malus domestica
Source: MapMan bin assignment (PLAZA 5.0)

Genes assigned to this bin (1):
- MD09G1232600

MapMan bin: Coenzyme metabolism > iron-sulfur cluster assembly machinery > plastidial SUF system > assembly phase > SUF-BCD scaffold complex > component SUF-D
Identifier: 7.11.1.1.1.3
Parent bin: Coenzyme metabolism > iron-sulfur cluster assembly machinery > plastidial SUF system > assembly phase > SUF-BCD scaffold complex
